Reactions with no subsystem in Burkholderia phytofirmans (strain DSM 17436 / PsJN) (part 3 of 7)
Subsystem of Path2Models BMID000000140786, a genome-scale metabolic model of Burkholderia phytofirmans (strain DSM 17436 / PsJN). It holds 947 reactions and 951 genes.

- H2O + thiamine(1+) monophosphate(2-) ⇌ thiamine(1+) + phosphate in the intracellular. MNXR5047_i (EC 3.1.3.2), encoded by MetaCyc_GJEX_7130_MONOMER or MetaCyc_GJEX_2864_MONOMER or MetaCyc_GJEX_2607_MONOMER.
- a 3-oxo-glutaryl-[acp] methyl ester + CoA + CO(2) ⇌ a malonyl-[acp] + malonyl-CoA methyl ester in the intracellular. MNXR62388_i (EC 2.3.1.180), no gene assigned.
- a cis-delta7-C26:1-[acp] + a malonyl-[acp] ⇌ a cis-delta9-3-oxo-C28:1-[acp] + CO(2) + holo-[acyl-carrier protein] in the intracellular. MNXR64033_i (EC 2.3.1.41), encoded by MetaCyc_GJEX_2948_MONOMER or MetaCyc_GJEX_3899_MONOMER or MetaCyc_GJEX_3901_MONOMER.
- a cis-delta15-C34:1-[acp] + a malonyl-[acp] ⇌ a cis-delta17-3-oxo-C36:1-[acp] + CO(2) + holo-[acyl-carrier protein] in the intracellular. MNXR64084_i (EC 2.3.1.41), encoded by MetaCyc_GJEX_2948_MONOMER or MetaCyc_GJEX_3899_MONOMER or MetaCyc_GJEX_3901_MONOMER.
- H(+) + a cis-delta17-3-oxo-C36:1-[acp] + NADPH ⇌ a cis-delta17-3-hydroxyC36:1-[acp] + NADP(+) in the intracellular. MNXR64086_i (EC 1.1.1.100), encoded by MetaCyc_GJEX_4241_MONOMER or MetaCyc_GJEX_4518_MONOMER.
- H(+) + NADPH + 3-oxo-eicosatrienoyl-CoA ⇌ NADP(+) + 3-hydroxy-eicosatrienoyl-CoA in the intracellular. MNXR62733_i (EC 1.1.1.100), encoded by MetaCyc_GJEX_4241_MONOMER or MetaCyc_GJEX_4518_MONOMER.
- H(+) + NADPH + an acetoacetyl-[acp] ⇌ NADP(+) + a (R)-3-hydroxybutanoyl-[acp] in the intracellular. MNXR23861_i (EC 1.1.1.100), encoded by MetaCyc_GJEX_4241_MONOMER or MetaCyc_GJEX_4518_MONOMER.
- H2O + a crotonyl-[acp] ⇌ a (R)-3-hydroxybutanoyl-[acp] in the intracellular. MNXR20006_i (EC 4.2.1.59), no gene assigned.
- H(+) + NADPH + 3-oxo-docosapentaenoyl-CoA ⇌ NADP(+) + 3-hydroxy-docosapentaenoyl-CoA in the intracellular. MNXR62989_i (EC 1.1.1.100), encoded by MetaCyc_GJEX_4241_MONOMER or MetaCyc_GJEX_4518_MONOMER.
- H(+) + NADPH + a 3-oxoacyl-[acp] ⇌ NADP(+) + a (3R)-3-hydroxyacyl-[acyl-carrier protein] in the intracellular. MNXR19616_i (EC 1.1.1.100), encoded by MetaCyc_GJEX_4241_MONOMER or MetaCyc_GJEX_4518_MONOMER.
- H2O + a trans-2-enoyl-[acyl-carrier protein] ⇌ a (3R)-3-hydroxyacyl-[acyl-carrier protein] in the intracellular. MNXR19611_i (EC 4.2.1.59), no gene assigned.
- H(+) + β-ketovaleryl-CoA + NADPH ⇌ (R)-3-hydroxyvaleryl-CoA + NADP(+) in the intracellular. MNXR62624_i (EC 1.1.1.36), encoded by MetaCyc_GJEX_5639_MONOMER or MetaCyc_GJEX_181_MONOMER.
- H(+) + 3-oxo-fatty acyl-CoA(4-) + NADPH ⇌ NADP(+) + a (3R)-3-hydroxyacyl-CoA in the intracellular. MNXR62894_i (EC 1.1.1.36), encoded by MetaCyc_GJEX_5639_MONOMER or MetaCyc_GJEX_181_MONOMER.
- a cis-2-enoyl-CoA + H2O ⇌ a (3R)-3-hydroxyacyl-CoA in the intracellular. MNXR22956_i (EC 4.2.1.17), encoded by MetaCyc_GJEX_4751_MONOMER or MetaCyc_GJEX_5173_MONOMER or MetaCyc_GJEX_5244_MONOMER or MetaCyc_GJEX_5528_MONOMER or MetaCyc_GJEX_5718_MONOMER or MetaCyc_GJEX_5719_MONOMER or MetaCyc_GJEX_5843_MONOMER or MetaCyc_GJEX_7242_MONOMER or MetaCyc_GJEX_486_MONOMER or MetaCyc_GJEX_667_MONOMER or MetaCyc_GJEX_789_MONOMER or MetaCyc_GJEX_1377_MONOMER or MetaCyc_GJEX_1706_MONOMER or MetaCyc_GJEX_1758_MONOMER or MetaCyc_GJEX_2201_MONOMER or MetaCyc_GJEX_2398_MONOMER or MetaCyc_GJEX_3028_MONOMER or MetaCyc_GJEX_3537_MONOMER or MetaCyc_GJEX_3540_MONOMER.
- H2O + a trans-2-enoyl-CoA ⇌ a (3R)-3-hydroxyacyl-CoA in the intracellular. MNXR22911_i (EC 4.2.1.119), encoded by MetaCyc_GJEX_4751_MONOMER or MetaCyc_GJEX_5173_MONOMER or MetaCyc_GJEX_5244_MONOMER or MetaCyc_GJEX_5528_MONOMER or MetaCyc_GJEX_5718_MONOMER or MetaCyc_GJEX_5719_MONOMER or MetaCyc_GJEX_5843_MONOMER or MetaCyc_GJEX_7242_MONOMER or MetaCyc_GJEX_486_MONOMER or MetaCyc_GJEX_667_MONOMER or MetaCyc_GJEX_789_MONOMER or MetaCyc_GJEX_1377_MONOMER or MetaCyc_GJEX_1706_MONOMER or MetaCyc_GJEX_1758_MONOMER or MetaCyc_GJEX_2201_MONOMER or MetaCyc_GJEX_2398_MONOMER or MetaCyc_GJEX_3028_MONOMER or MetaCyc_GJEX_3537_MONOMER or MetaCyc_GJEX_3540_MONOMER.
- a (3R)-3-hydroxyacyl-CoA ⇌ a (3S)-3-hydroxyacyl-CoA in the intracellular. MNXR20609_i (EC 5.1.2.3), encoded by MetaCyc_GJEX_1946_MONOMER.
- H2O + a trans-2-enoyl-CoA ⇌ a (3S)-3-hydroxyacyl-CoA in the intracellular. MNXR20333_i (EC 4.2.1.17, 4.2.1.74), encoded by MetaCyc_GJEX_4751_MONOMER or MetaCyc_GJEX_5173_MONOMER or MetaCyc_GJEX_5244_MONOMER or MetaCyc_GJEX_5528_MONOMER or MetaCyc_GJEX_5718_MONOMER or MetaCyc_GJEX_5719_MONOMER or MetaCyc_GJEX_5843_MONOMER or MetaCyc_GJEX_7242_MONOMER or MetaCyc_GJEX_486_MONOMER or MetaCyc_GJEX_667_MONOMER or MetaCyc_GJEX_789_MONOMER or MetaCyc_GJEX_1377_MONOMER or MetaCyc_GJEX_1706_MONOMER or MetaCyc_GJEX_1758_MONOMER or MetaCyc_GJEX_2201_MONOMER or MetaCyc_GJEX_2398_MONOMER or MetaCyc_GJEX_3028_MONOMER or MetaCyc_GJEX_3537_MONOMER or MetaCyc_GJEX_3540_MONOMER.
- H(+) + NADH(2-) + 3-oxo-fatty acyl-CoA(4-) ⇌ a (3S)-3-hydroxyacyl-CoA + NAD(+) in the intracellular. MNXR61444_i (EC 1.1.1.211, 1.1.1.35), encoded by MetaCyc_GJEX_6976_MONOMER or MetaCyc_GJEX_665_MONOMER or MetaCyc_GJEX_1946_MONOMER or MetaCyc_GJEX_2764_MONOMER or MetaCyc_GJEX_4571_MONOMER.
- H(+) + NADH(2-) + propanoyl-CoA ⇌ CoA + NAD(+) + propanal in the intracellular. MNXR62675_i (EC 1.2.1.-), encoded by MetaCyc_GJEX_1480_MONOMER.
- H2O + 2 NAD(+) + UDP-N-acetyl-alpha-D-mannosamine ⇌ 3 H(+) + 2 NADH(2-) + UDP-N-acetyl-beta-D-mannosaminouronate in the intracellular. MNXR64215_i (EC 1.1.1.-), encoded by MetaCyc_GJEX_4115_MONOMER or MetaCyc_GJEX_6091_MONOMER.
- H(+) + UDP + beta-D-ManNAcA-(1->4)-alpha-D-GlcNAc-1-diphospho-ditrans,octacis-undecaprenol ⇌ N-acetyl-D-glucosaminyldiphospho-ditrans,octacis-undecaprenol + UDP-N-acetyl-beta-D-mannosaminouronate in the intracellular. MNXR56888_i (EC 2.4.1.180), encoded by MetaCyc_GJEX_6085_MONOMER.
- UDP-N-acetyl-alpha-D-glucosamine(2-) + ditrans,octacis-undecaprenyl phosphate ⇌ N-acetyl-D-glucosaminyldiphospho-ditrans,octacis-undecaprenol + UMP(2-) in the intracellular. UDP-N-acetyl-D-glucosamine:undecaprenyl-phosphate N-acetyl-D-glucosamine phosphotransferase (EC 2.7.8.33), no gene assigned.
- UMP(2-) + α-D-galactosyl-diphosphoundecaprenol ⇌ ditrans,octacis-undecaprenyl phosphate + UDP-alpha-D-galactose in the intracellular. MNXR61617_i (EC 2.7.8.6), encoded by MetaCyc_GJEX_915_MONOMER or MetaCyc_GJEX_1975_MONOMER or MetaCyc_GJEX_4119_MONOMER or MetaCyc_GJEX_6336_MONOMER.
- UDP-D-glucose(2-) + ditrans,octacis-undecaprenyl phosphate ⇌ α-D-glucopyranosyl-diphosphoundecaprenol + UMP(2-) in the intracellular. MNXR37458_i (EC 2.7.8.31), encoded by MetaCyc_GJEX_6095_MONOMER or MetaCyc_GJEX_822_MONOMER or MetaCyc_GJEX_1728_MONOMER.
- UMP(2-) + H2O ⇌ uridine + phosphate in the intracellular. RXN-14025, no gene assigned.
- H2O + uridine ⇌ uracil + aldehydo-D-ribose in the intracellular. MNXR6175_i (EC 3.2.2.3), encoded by MetaCyc_GJEX_4485_MONOMER.
- beta-D-ribose ⇌ aldehydo-D-ribose in the intracellular. MNXR24255_i, no gene assigned.
- H2O + adenosine ⇌ adenine + aldehydo-D-ribose in the intracellular. MNXR20082_i (EC 3.2.2.7), encoded by MetaCyc_GJEX_4485_MONOMER.
- H2O + cytidine ⇌ aldehydo-D-ribose + cytosine in the intracellular. MNXR5507_i (EC 3.2.2.-), no gene assigned.
- H2O + guanosine ⇌ aldehydo-D-ribose + guanine in the intracellular. MNXR24172_i (EC 3.2.2.1), no gene assigned.
- H(+) + ADP + D-ribose 5-phosphate ⇌ aldehydo-D-ribose + ATP in the intracellular. MNXR62118_i (EC 2.7.1.15), encoded by MetaCyc_GJEX_4223_MONOMER or MetaCyc_GJEX_5267_MONOMER.
- H(+) + ribose-1-arsenate + dihydrolipoate ⇌ lipoate + aldehydo-D-ribose + arsenite(1-) in the intracellular. MNXR22786_i, encoded by MetaCyc_GJEX_7089_MONOMER or MetaCyc_GJEX_7255_MONOMER or MetaCyc_GJEX_2488_MONOMER.
- H2O + arsenite(1-) + an oxidized glutaredoxin ⇌ a reduced glutaredoxin + arsenate(2-) in the intracellular. MNXR24028_i (EC 1.20.4.1), encoded by MetaCyc_GJEX_7089_MONOMER or MetaCyc_GJEX_7255_MONOMER or MetaCyc_GJEX_2488_MONOMER.
- 7-ammoniomethyl-7-deazaguanine + a guanine34 in tRNA ⇌ a 7-aminomethyl-7-deazaguanosine34 in tRNA + guanine in the intracellular. MNXR63854_i (EC 2.4.2.29), encoded by MetaCyc_GJEX_702_MONOMER.
- 2 H(+) + an epoxyqueuosine34 in tRNA + adenine + L-methionine zwitterion ⇌ a 7-aminomethyl-7-deazaguanosine34 in tRNA + S-adenosyl-L-methionine in the intracellular. MNXR24120_i (EC 2.4.99.17), encoded by MetaCyc_GJEX_701_MONOMER.
- H(+) + S-adenosyl-L-homocysteine + a [protein]-N5-methyl-L-glutamine ⇌ S-adenosyl-L-methionine + a [protein]-L-glutamine in the intracellular. MNXR24116_i, encoded by MetaCyc_GJEX_3575_MONOMER.
- H2O + a [protein]-L-glutamine ⇌ NH4(+) + peptidyl-glutamate in the intracellular. MNXR61902_i (EC 3.5.1.44), encoded by MetaCyc_GJEX_3872_MONOMER.
- H2O + dioxygen + 5-MeOT ⇌ NH4(+) + hydrogen peroxide + 5-methoxyindoleacetaldehyde in the intracellular. MNXR62280_i (EC 1.4.3.4), encoded by MetaCyc_GJEX_2017_MONOMER.
- H(+) + NH4(+) ⇌ NH4(+) in the intracellular. MNXR24226_i, no gene assigned.
- 2 H(+) + H2O + dioxygen + 4-Imidazolone-5-propanoate ⇌ NH4(+) + formate + 4-oxoglutaramate in the intracellular. MNXR63351_i, no gene assigned.
- H2O + formyl-isoglutamine ⇌ formate + L-isoglutamine in the intracellular. MNXR22864_i, no gene assigned.
- H2O + formyl-L-methionyl peptide ⇌ H(+) + formate + methionyl peptide in the intracellular. Formyl-L-methionyl peptide amidohydrolase (EC 3.5.1.88), encoded by MetaCyc_GJEX_309_MONOMER or MetaCyc_GJEX_2480_MONOMER.
- H2O + GTP ⇌ H(+) + diphosphate(3-) + 7,8-dihydro-D-neopterin 2',3'-cyclic phosphate(1-) + formate in the intracellular. MNXR20824_i (EC 3.5.4.n2), encoded by MetaCyc_GJEX_6857_MONOMER.
- formate + oxalyl-CoA(5-) ⇌ oxalate(2-) + formyl-CoA in the intracellular. MNXR63855_i (EC 2.8.3.16), encoded by MetaCyc_GJEX_6104_MONOMER or MetaCyc_GJEX_6817_MONOMER.
- H(+) + oxalyl-CoA(5-) ⇌ CO(2) + formyl-CoA in the intracellular. MNXR62057_i (EC 4.1.1.8), encoded by MetaCyc_GJEX_6816_MONOMER.
- H2O + formyl-CoA ⇌ H(+) + CoA + formate in the intracellular. MNXR61948_i (EC 3.1.2.10), no gene assigned.
- H2O + N-formylkynurenine ⇌ 3 H(+) + L-kynurenine zwitterion + formate in the intracellular. MNXR37029_i (EC 3.5.1.9), encoded by MetaCyc_GJEX_3272_MONOMER.
- H(+) + formate + an oxidized electron acceptor ⇌ CO(2) + AH2 in the intracellular. formate:acceptor oxidoreductase (EC 1.1.99.33), encoded by MetaCyc_GJEX_6627_MONOMER or MetaCyc_GJEX_6628_MONOMER or MetaCyc_GJEX_6629_MONOMER or MetaCyc_GJEX_3061_MONOMER.
- AH2 + 3'-ketolactose ⇌ an oxidized electron acceptor + alpha-lactose in the intracellular. MNXR62003_i (EC 1.1.99.13), no gene assigned.
- H2O + isoquinoline + an oxidized electron acceptor ⇌ AH2 + isoquinolin-1(2H)-one in the intracellular. Isoquinoline:acceptor 1-oxidoreductase (hydroxylating) (EC 1.3.99.16), encoded by MetaCyc_GJEX_4395_MONOMER.
- pyruvate + AH2 ⇌ (R)-lactate + an oxidized electron acceptor in the intracellular. (R)-2-hydroxy-acid:acceptor 2-oxidoreductase (EC 1.1.99.6), encoded by MetaCyc_GJEX_4259_MONOMER or MetaCyc_GJEX_4280_MONOMER or MetaCyc_GJEX_5007_MONOMER or MetaCyc_GJEX_5692_MONOMER or MetaCyc_GJEX_6166_MONOMER or MetaCyc_GJEX_6216_MONOMER or MetaCyc_GJEX_6422_MONOMER or MetaCyc_GJEX_6472_MONOMER or MetaCyc_GJEX_6528_MONOMER or MetaCyc_GJEX_303_MONOMER or MetaCyc_GJEX_443_MONOMER or MetaCyc_GJEX_791_MONOMER or MetaCyc_GJEX_1493_MONOMER or MetaCyc_GJEX_2296_MONOMER or MetaCyc_GJEX_2965_MONOMER.
- pyruvate + AH2 ⇌ (S)-lactate + an oxidized electron acceptor in the intracellular. MNXR62000_i, encoded by MetaCyc_GJEX_5809_MONOMER.
- AH2 + benzoylsuccinyl-CoA ⇌ 2-carboxymethyl-3-hydroxyphenylpropionyl-CoA + an oxidized electron acceptor in the intracellular. MNXR63676_i, encoded by MetaCyc_GJEX_6976_MONOMER or MetaCyc_GJEX_665_MONOMER or MetaCyc_GJEX_1946_MONOMER or MetaCyc_GJEX_2764_MONOMER.
- H2O + hydroxylamine + an oxidized electron acceptor ⇌ NH4(+) + AH2 + dioxygen in the intracellular. ammonia monooxygenase (EC 1.14.99.39), no gene assigned.
- 2 H(+) + 2-iminoacetate + 5'-deoxyadenosine + L-methionine zwitterion + 4-methylphenol + an oxidized electron acceptor ⇌ S-adenosyl-L-methionine + AH2 + L-tyrosine zwitterion in the intracellular. MNXR57578_i (EC 4.1.99.19), no gene assigned.
- AH2 ⇌ an oxidized electron acceptor + H2 in the intracellular. hydrogen:(acceptor) oxidoreductase (EC 1.12.1.2, 1.12.2.1, 1.12.99.6), encoded by MetaCyc_GJEX_2695_MONOMER.
- octan-1-ol + an oxidized electron acceptor ⇌ AH2 + octanal in the intracellular. MNXR62089_i (EC 1.1.99.-), encoded by MetaCyc_GJEX_4246_MONOMER.
- AH2 + 2-dehydro-D-gluconate ⇌ D-gluconate + an oxidized electron acceptor in the intracellular. D-Gluconate:acceptor 2-oxidoreductase (EC 1.1.99.3), encoded by MetaCyc_GJEX_225_MONOMER or MetaCyc_GJEX_226_MONOMER or MetaCyc_GJEX_227_MONOMER or MetaCyc_GJEX_628_MONOMER or MetaCyc_GJEX_2050_MONOMER or MetaCyc_GJEX_3355_MONOMER or MetaCyc_GJEX_4701_MONOMER or MetaCyc_GJEX_4702_MONOMER or MetaCyc_GJEX_4703_MONOMER or MetaCyc_GJEX_5022_MONOMER or MetaCyc_GJEX_5029_MONOMER or MetaCyc_GJEX_5577_MONOMER or MetaCyc_GJEX_6281_MONOMER or MetaCyc_GJEX_6282_MONOMER or MetaCyc_GJEX_6283_MONOMER or MetaCyc_GJEX_6894_MONOMER.
- 5 H(+) + NADH(2-) + 2 reduced ferredoxin ⇌ 2 oxidized ferredoxin + NAD(+) + 2 H2 in the intracellular. hydrogen:NAD+, ferredoxin oxidoreductase (EC 1.12.1.4), encoded by MetaCyc_GJEX_2695_MONOMER.
- 2 H(+) + reduced ferredoxin ⇌ oxidized ferredoxin + H2 in the intracellular. hydrogen:ferredoxin oxidoreductase (EC 1.12.7.2, 1.12.99.-), encoded by MetaCyc_GJEX_2695_MONOMER.
- H(+) + 2 reduced ferredoxin + NADP(+) ⇌ 2 oxidized ferredoxin + NADPH in the intracellular. Ferredoxin:NADP+ oxidoreductase (EC 1.18.1.2), encoded by MetaCyc_GJEX_377_MONOMER.
- 2 H(+) + H2 + a menaquinone ⇌ 2 H(+) + a menaquinol in the intracellular. MNXR63898_i (EC 1.12.99.6), encoded by MetaCyc_GJEX_2695_MONOMER.
- protoporphyrinogen(2-) + 3 a menaquinone ⇌ 3 a menaquinol + Protoporphyrin in the intracellular. MNXR63934_i (EC 1.3.5.3), no gene assigned.
- succinate(2-) + a menaquinone ⇌ a menaquinol + fumarate(2-) in the intracellular. MNXR52112_i (EC 1.3.5.4), encoded by MetaCyc_GJEX_6931_MONOMER.
- a menaquinol + oxaloacetate ⇌ a menaquinone + (S)-malate in the intracellular. MNXR52452_i (EC 1.1.5.4), encoded by MetaCyc_GJEX_5813_MONOMER.
- H2O + dimethyl sulfide + a menaquinone ⇌ a menaquinol + dimethyl sulfoxide in the intracellular. MNXR52032_i (EC 1.8.5.3), encoded by MetaCyc_GJEX_5010_MONOMER.
- H2O + dimethyl sulfide + NAD(+) ⇌ H(+) + NADH(2-) + dimethyl sulfoxide in the intracellular. MNXR23982_i, encoded by MetaCyc_GJEX_5010_MONOMER.
- (-)-ureidoglycolate + NAD(+) ⇌ oxalurate + NADH(2-) + H(+) in the intracellular. RXN0-7024, no gene assigned.
- H(+) + NADH(2-) + keto-D-fructuronate ⇌ D-mannonate + NAD(+) in the intracellular. MNXR37188_i (EC 1.1.1.57), encoded by MetaCyc_GJEX_5819_MONOMER.
- H(+) + NADH(2-) + D-tagaturonate ⇌ D-altronate + NAD(+) in the intracellular. MNXR4977_i (EC 1.1.1.58), encoded by MetaCyc_GJEX_5550_MONOMER.
- H(+) + NADH(2-) + a trans-2-enoyl-[acyl-carrier protein] ⇌ a 2,3,4-saturated fatty acyl-[acp] + NAD(+) in the intracellular. MNXR20330_i (EC 1.3.1.9), no gene assigned.
- CO(2) + a 3-oxoacyl-[acp] + holo-[acyl-carrier protein] ⇌ a 2,3,4-saturated fatty acyl-[acp] + a malonyl-[acp] in the intracellular. MNXR36837_i (EC 2.3.1.41), encoded by MetaCyc_GJEX_132_MONOMER or MetaCyc_GJEX_138_MONOMER or MetaCyc_GJEX_2944_MONOMER or MetaCyc_GJEX_3089_MONOMER or MetaCyc_GJEX_3092_MONOMER or MetaCyc_GJEX_2948_MONOMER or MetaCyc_GJEX_3899_MONOMER or MetaCyc_GJEX_3901_MONOMER.
- H(+) + a trans-2-enoyl-[acyl-carrier protein] + NADPH ⇌ NADP(+) + a 2,3,4-saturated fatty acyl-[acp] in the intracellular. MNXR20331_i (EC 1.3.1.10), no gene assigned.
- H(+) + NADPH + acetoacetyl-CoA ⇌ (R)-3-hydroxybutanoyl-CoA(4-) + NADP(+) in the intracellular. MNXR63284_i (EC 1.1.1.36), encoded by MetaCyc_GJEX_4571_MONOMER.
- H(+) + trans-hexadec-2-enal + NADPH ⇌ NADP(+) + hexadecanal in the intracellular. hexadecanal:NADP+ delta2-oxidoreductase (EC 1.3.1.27), encoded by MetaCyc_GJEX_3599_MONOMER.
- H(+) + a quinone + NADPH ⇌ a quinol + NADP(+) in the intracellular. NADPH:quinone oxidoreductase (EC 1.6.5.10, 1.6.5.2), encoded by MetaCyc_GJEX_4414_MONOMER or MetaCyc_GJEX_1346_MONOMER or MetaCyc_GJEX_2038_MONOMER or MetaCyc_GJEX_3554_MONOMER.
- a quinone + (S)-malate ⇌ a quinol + oxaloacetate in the intracellular. MNXR37177_i (EC 1.1.5.4), encoded by MetaCyc_GJEX_5809_MONOMER or MetaCyc_GJEX_6935_MONOMER.
- citrate ⇌ acetate + oxaloacetate in the intracellular. citrate oxaloacetate-lyase (forming acetate from the pro-S carboxymethyl group of citrate) (EC 4.1.3.6), encoded by Bphyt_0618 or Bphyt_6600 or Bphyt_6859 or Bphyt_3184 or Bphyt_4013 or Bphyt_4213 or Bphyt_5525 or Bphyt_6851 or MetaCyc_GJEX_621_MONOMER.
- H(+) + thioredoxin + trioxidosulfanidosulfate(1-) + O-acetyl-L-serine zwitterion ⇌ thioredoxin disulfide + acetate + L-cysteine zwitterion + HSO(3)(-) in the intracellular. O3-acetyl-L-serine:thiosulfate 2-amino-2-carboxyethyltransferase (reducing, L-cysteine-forming) (EC 2.5.1.47, 2.5.1.49, 4.2.99.8), encoded by Bphyt_2993 or Bphyt_2770.
- H(+) + acetate + L-methionine zwitterion ⇌ methanethiol + O-acetyl-L-homoserine zwitterion in the intracellular. O-acetyl-L-homoserine:methanethiol 3-amino-3-carboxypropyltransferase (EC 2.5.1.49, 4.2.99.10), encoded by MetaCyc_GJEX_2800_MONOMER.
- 1-methylthio-xylulose 5-phosphate: C6H11O7PS + 2 H(+) ⇌ 1-deoxy-D-xylulose 5-phosphate(2-) + methanethiol in the intracellular. RXN-14007, no gene assigned.
- H(+) + phenylmercury acetate ⇌ Hg(2+) + benzene + acetate in the intracellular. MNXR20754_i (EC 4.99.1.2), no gene assigned.
- H2O + phenyl acetate ⇌ H(+) + acetate + phenol in the intracellular. phenyl acetate acetylhydrolase (EC 3.1.1.2), encoded by MetaCyc_GJEX_1932_MONOMER.
- H(+) + phenol + sulfate ⇌ aryl sulfate + H2O in the intracellular. aryl-sulfate sulfohydrolase (EC 3.1.6.1), encoded by MetaCyc_GJEX_4537_MONOMER or MetaCyc_GJEX_5170_MONOMER or MetaCyc_GJEX_6722_MONOMER or MetaCyc_GJEX_6756_MONOMER or MetaCyc_GJEX_2073_MONOMER.
- H2O + aryl dialkyl phosphate ⇌ phenol + dialkyl phosphate in the intracellular. R03979 (EC 3.1.8.1), encoded by MetaCyc_GJEX_6487_MONOMER.
- 2 H(+) + acetate + L-selenocysteine zwitterion ⇌ H(+) + O-acetyl-L-serine zwitterion + hydrogen selenide in the intracellular. O3-Acetyl-L-serine acetate-lyase (adding hydrogen sulfide) (EC 2.5.1.47), encoded by MetaCyc_GJEX_3031_MONOMER.
- H(+) + NADPH + glutathioselenol(1-) ⇌ NADP(+) + glutathione + hydrogen selenide in the intracellular. MNXR62703_i, no gene assigned.
- H2O + S-(2-hydroxyacyl)glutathione ⇌ glutathione + 2-hydroxy carboxylate in the intracellular. S-(2-Hydroxyacyl)glutathione hydrolase (EC 3.1.2.6), encoded by MetaCyc_GJEX_2903_MONOMER.
- glutathione + 4-hydroxynon-2-enal ⇌ 4-hydroxy-2-nonenal-glutathione conjugate in the intracellular. MNXR63158_i (EC 2.5.1.18), encoded by MetaCyc_GJEX_275_MONOMER or MetaCyc_GJEX_671_MONOMER or MetaCyc_GJEX_1038_MONOMER or MetaCyc_GJEX_1112_MONOMER or MetaCyc_GJEX_1153_MONOMER or MetaCyc_GJEX_1373_MONOMER or MetaCyc_GJEX_1379_MONOMER or MetaCyc_GJEX_1444_MONOMER or MetaCyc_GJEX_1577_MONOMER or MetaCyc_GJEX_2029_MONOMER or MetaCyc_GJEX_2238_MONOMER or MetaCyc_GJEX_2302_MONOMER or MetaCyc_GJEX_3382_MONOMER or MetaCyc_GJEX_3594_MONOMER or MetaCyc_GJEX_3757_MONOMER or MetaCyc_GJEX_3798_MONOMER.
- H(+) + 2,4-dinitrophenyl-S-glutathione + Cl(-) ⇌ 1-chloro-2,4-dinitrobenzene + glutathione in the intracellular. MNXR61974_i (EC 2.5.1.18), encoded by MetaCyc_GJEX_275_MONOMER or MetaCyc_GJEX_671_MONOMER or MetaCyc_GJEX_1038_MONOMER or MetaCyc_GJEX_1112_MONOMER or MetaCyc_GJEX_1153_MONOMER or MetaCyc_GJEX_1373_MONOMER or MetaCyc_GJEX_1379_MONOMER or MetaCyc_GJEX_1444_MONOMER or MetaCyc_GJEX_1577_MONOMER or MetaCyc_GJEX_2029_MONOMER or MetaCyc_GJEX_2238_MONOMER or MetaCyc_GJEX_2302_MONOMER or MetaCyc_GJEX_3382_MONOMER or MetaCyc_GJEX_3594_MONOMER or MetaCyc_GJEX_3757_MONOMER or MetaCyc_GJEX_3798_MONOMER.
- glutathione + RX ⇌ HX + a glutathione-toxin conjugate in the intracellular. MNXR20437_i (EC 2.5.1.18), encoded by MetaCyc_GJEX_275_MONOMER or MetaCyc_GJEX_671_MONOMER or MetaCyc_GJEX_1038_MONOMER or MetaCyc_GJEX_1112_MONOMER or MetaCyc_GJEX_1153_MONOMER or MetaCyc_GJEX_1373_MONOMER or MetaCyc_GJEX_1379_MONOMER or MetaCyc_GJEX_1444_MONOMER or MetaCyc_GJEX_1577_MONOMER or MetaCyc_GJEX_2029_MONOMER or MetaCyc_GJEX_2238_MONOMER or MetaCyc_GJEX_2302_MONOMER or MetaCyc_GJEX_3382_MONOMER or MetaCyc_GJEX_3594_MONOMER or MetaCyc_GJEX_3757_MONOMER or MetaCyc_GJEX_3798_MONOMER.
- H(+) + NADPH + selenodiglutathione(2-) ⇌ H(+) + NADP(+) + glutathione + glutathioselenol(1-) in the intracellular. MNXR62701_i, no gene assigned.
- 3 H(+) + selenous acid + AMP + glutathione disulfide(2-) ⇌ 2 H(+) + adenosine 5'-phosphoselenate + 2 glutathione in the intracellular. MNXR62674_i (EC 1.8.4.9), no gene assigned.
- hypoglycin A + glutathione ⇌ hypoglycin B + L-cysteinylglycine in the intracellular. MNXR23659_i (EC 2.3.2.2), encoded by MetaCyc_GJEX_2857_MONOMER or MetaCyc_GJEX_3361_MONOMER or MetaCyc_GJEX_4364_MONOMER or MetaCyc_GJEX_4713_MONOMER or MetaCyc_GJEX_5325_MONOMER.
- a poly γ-glutamylcysteine-glycine + glycine ⇌ a poly γ-glutamylcysteine-glycine + glutathione in the intracellular. MNXR19409_i (EC 2.3.2.15), encoded by MetaCyc_GJEX_5390_MONOMER.
- H(+) + NADPH + precorrin-6A ⇌ NADP(+) + precorrin-6B in the intracellular. MNXR32099_i (EC 1.3.1.54), encoded by MetaCyc_GJEX_5439_MONOMER.
- 2 H(+) + riboflavin + NADPH ⇌ H(+) + reduced riboflavin + NADP(+) in the intracellular. reduced-riboflavin:NADP+ oxidoreductase (EC 1.5.1.30, 1.5.1.41), encoded by MetaCyc_GJEX_5779_MONOMER or MetaCyc_GJEX_7098_MONOMER.
- 3 H(+) + NADP(+) + divinyl protochlorophyllide a ⇌ NADPH + 131-oxo-magnesium-protoporphyrin IX 13-monomethyl ester in the intracellular. MNXR37828_i (EC 1.14.13.-), no gene assigned.
- 3 H(+) + NADP(+) + 131-oxo-magnesium-protoporphyrin IX 13-monomethyl ester ⇌ NADPH + 131-hydroxy-magnesium-protoporphyrin IX 13-monomethyl ester in the intracellular. MNXR37827_i (EC 1.14.13.-), no gene assigned.
- H2O + NADPH + magnesium-protoporphyrin IX 13-monomethyl ester ⇌ 3 H(+) + NADP(+) + 131-hydroxy-magnesium-protoporphyrin IX 13-monomethyl ester in the intracellular. MNXR52397_i (EC 1.14.13.-), no gene assigned.
- (4S)-4-hydroxy-2,3,4,5-tetrahydro-(2S)-dipicolinate + NADPH + H(+) ⇌ (S)-2,3,4,5-tetrahydrodipicolinate(2-) + NADP(+) + H2O in the intracellular. RXN-14014, encoded by MetaCyc_GJEX_3429_MONOMER.
- H2O + NADP(+) + 3,4-dehydroadipyl-CoA semialdehyde ⇌ 2 H(+) + NADPH + cis-3,4-dehydroadipyl-CoA in the intracellular. MNXR62274_i (EC 1.2.1.77), encoded by MetaCyc_GJEX_2727_MONOMER.
- 2 H(+) + 2,3-didehydroadipoyl-CoA ⇌ cis-3,4-dehydroadipyl-CoA in the intracellular. MNXR63202_i, no gene assigned.
- H(+) + 3-oxo-3-phenylpropionyl-CoA + NADPH ⇌ 3-hydroxy-3-phenylpropionyl-CoA + NADP(+) in the intracellular. MNXR63197_i, no gene assigned.
- H2O + (E)-cinnamoyl-CoA(4-) ⇌ 3-hydroxy-3-phenylpropionyl-CoA in the intracellular. MNXR22491_i, no gene assigned.
- H(+) + NADPH + S-formylglutathionate(1-) ⇌ S-(hydroxymethyl)glutathione(1-) + NADP(+) in the intracellular. S-(hydroxymethyl)glutathione:NADP+ oxidoreductase (EC 1.1.1.284), encoded by MetaCyc_GJEX_5187_MONOMER or MetaCyc_GJEX_108_MONOMER or MetaCyc_GJEX_3298_MONOMER.
- H(+) + aldehyde + NADPH ⇌ NADP(+) + a primary alcohol in the intracellular. primary_alcohol:NADP+ oxidoreductase (EC 1.1.1.2, 1.1.1.71), encoded by MetaCyc_GJEX_5606_MONOMER or MetaCyc_GJEX_6388_MONOMER or MetaCyc_GJEX_1878_MONOMER.
- A + alkyl hydroperoxide ⇌ 2 a primary alcohol in the intracellular. MNXR57437_i (EC 1.11.2.3), encoded by MetaCyc_GJEX_4804_MONOMER.
- a primary alcohol + phosphate ⇌ phosphate monoester (0) + H2O in the intracellular. phosphate-monoester phosphohydrolase (EC 3.1.3.1, 3.1.3.2), encoded by MetaCyc_GJEX_7130_MONOMER or MetaCyc_GJEX_2864_MONOMER or MetaCyc_GJEX_3909_MONOMER or MetaCyc_GJEX_2607_MONOMER or MetaCyc_GJEX_569_MONOMER or MetaCyc_GJEX_3815_MONOMER or MetaCyc_GJEX_4503_MONOMER.
- acceptor beta-D-glucuronoside + H2O ⇌ a primary alcohol + D-glucuronate in the intracellular. MNXR61891_i (EC 3.2.1.31), no gene assigned.
- H2O + an oxidized flavoprotein + a primary alcohol ⇌ a reduced flavoprotein + A + dioxygen in the intracellular. alkane,reduced-flavoprotein:oxygen oxidoreductase (RH-hydroxylating) (EC 1.14.14.1), encoded by MetaCyc_GJEX_1873_MONOMER or MetaCyc_GJEX_2769_MONOMER.
- an N-acetyl-β-D-hexosaminide + H2O ⇌ an N-acetyl-β-D-hexosamine + A in the intracellular. MNXR61712_i (EC 3.2.1.52), encoded by MetaCyc_GJEX_2930_MONOMER.
- 2 H2O + chloride salt ⇌ H(+) + hydrogen peroxide + A + Cl(-) in the intracellular. chloride:hydrogen-peroxide oxidoreductase (EC 1.11.1.10, 1.11.1.-), encoded by MetaCyc_GJEX_1119_MONOMER.
- 5,6,7,8-tetrahydrobiopterin + dioxygen + L-phenylalanine ⇌ 4a-hydroxytetrahydrobiopterin + L-tyrosine zwitterion in the intracellular. L-phenylalanine,tetrahydrobiopterin:oxygen oxidoreductase(4-hydroxylating) (EC 1.14.16.1), encoded by MetaCyc_GJEX_3984_MONOMER.
- H(+) + H2O + (3,4-dihydroxyphenyl)acetate + FAD ⇌ H(+) + FADH2 + dioxygen + 4-hydroxyphenylacetate in the intracellular. MNXR63548_i (EC 1.14.14.9), encoded by MetaCyc_GJEX_6184_MONOMER or MetaCyc_GJEX_2187_MONOMER.
- H(+) + urate + H2O + dioxygen ⇌ 5-hydroxyisouric acid + hydrogen peroxide in the intracellular. MNXR26467_i (EC 1.7.3.3), encoded by MetaCyc_GJEX_4982_MONOMER.
- H2O + dioxygen + monoamine ⇌ hydrogen peroxide + aldehyde + an alkylamine in the intracellular. MNXR63782_i (EC 1.4.3.4), encoded by MetaCyc_GJEX_2017_MONOMER.
- H2O + dioxygen + an alkylamine ⇌ H(+) + NH4(+) + hydrogen peroxide + aldehyde in the intracellular. RCH2NH2:oxygen oxidoreductase(deaminating)(flavin-containing) (EC 1.4.3.10, 1.4.3.12, 1.4.3.21, 1.4.3.22, 1.4.3.4, 1.4.3.5, 1.4.3.8), encoded by MetaCyc_GJEX_73_MONOMER.
- H(+) + a 2-oxocarboxylate ⇌ CO(2) + aldehyde in the intracellular. 2-oxo-acid carboxy-lyase (aldehyde-forming) (EC 4.1.1.1), encoded by MetaCyc_GJEX_5870_MONOMER or MetaCyc_GJEX_7034_MONOMER or MetaCyc_GJEX_2278_MONOMER.
- H(+) + a 2(R)-hydroperoxy fatty acid ⇌ CO(2) + H2O + fatty aldehyde in the intracellular. MNXR63219_i, no gene assigned.
- H(+) + 3-oxo monocarboxylic acid ⇌ CO(2) + methyl ketone in the intracellular. MNXR62871_i (EC 4.1.1.-), no gene assigned.
- H(+) + (3E)-5-oxopent-3-ene-1,2,5-tricarboxylate ⇌ CO(2) + 2-oxohept-3-enedioate in the intracellular. MNXR7076_i (EC 4.1.1.68), encoded by MetaCyc_GJEX_5896_MONOMER or MetaCyc_GJEX_5897_MONOMER.
- precorrin-6B + S-adenosyl-L-methionine ⇌ precorrin-7: C44H52N4O14 + S-adenosyl-L-homocysteine + CO(2) + 3 H(+) in the intracellular. RXN-13824, encoded by MetaCyc_GJEX_5441_MONOMER.
- H(+) + DNA-6-Methyl-Amino-Purines + S-adenosyl-L-homocysteine ⇌ DNA-Adenines + S-adenosyl-L-methionine in the intracellular. R02961 (EC 2.1.1.72), encoded by MetaCyc_GJEX_2490_MONOMER.
- H(+) + S-adenosyl-L-homocysteine + a protein L-β-isoaspartate α-methyl ester ⇌ S-adenosyl-L-methionine + a [protein]-L-β-isoaspartate in the intracellular. MNXR19361_i (EC 2.1.1.77), encoded by MetaCyc_GJEX_964_MONOMER or MetaCyc_GJEX_1852_MONOMER or MetaCyc_GJEX_2375_MONOMER.
- precorrin-7: C44H52N4O14 + S-adenosyl-L-methionine ⇌ precorrin-8X(7-) + S-adenosyl-L-homocysteine + 2 H(+) in the intracellular. RXN-13826, encoded by MetaCyc_GJEX_5441_MONOMER.
- S-adenosyl-L-homocysteine + cobalt-precorrin-5A ⇌ S-adenosyl-L-methionine + cobalt-precorrin-4 in the intracellular. MNXR37817_i (EC 2.1.1.133), encoded by MetaCyc_GJEX_5438_MONOMER.
- H(+) + S-adenosyl-L-methionine + cobalt-precorrin-3 ⇌ S-adenosyl-L-homocysteine + cobalt-precorrin-4 in the intracellular. MNXR37816_i (EC 2.1.1.131), encoded by MetaCyc_GJEX_5445_MONOMER or MetaCyc_GJEX_405_MONOMER or MetaCyc_GJEX_2953_MONOMER.
- trans-aconitate(3-) + S-adenosyl-L-methionine ⇌ S-adenosyl-L-homocysteine + (2E)-3-(methoxycarbonyl)pent-2-enedioate(2-) in the intracellular. S-adenosyl-L-methionine:(E)-prop-1-ene-1,2,3-tricarboxylate 2'-O-methyltransferase (EC 2.1.1.144), encoded by MetaCyc_GJEX_2022_MONOMER.
- H(+) + S-adenosyl-L-homocysteine + 5'-deoxyadenosine + L-methionine zwitterion + an unsulfurated sulfur acceptor + 2-methylthio-N-6-isopentyl adenosine-37 tRNA ⇌ 2 S-adenosyl-L-methionine + N-6-isopentyl adenosine-37 tRNA + S-sulfanyl-[acceptor] in the intracellular. MNXR49860_i (EC 2.8.1.-), encoded by MetaCyc_GJEX_6932_MONOMER.
- H(+) + biotin + 2 5'-deoxyadenosine + 2 L-methionine zwitterion + an unsulfurated sulfur acceptor ⇌ dethiobiotin(1-) + 2 S-adenosyl-L-methionine + S-sulfanyl-[acceptor] in the intracellular. MNXR49040_i (EC 2.8.1.6), encoded by MetaCyc_GJEX_446_MONOMER.
- an L-cysteine desulfurase + S-sulfanyl-[acceptor] ⇌ an [L-cysteine desulfurase]-S-sulfanyl-L-cysteine + a sulfur acceptor in the intracellular. MNXR49618_i, encoded by MetaCyc_GJEX_2605_MONOMER.
- a carboxy-adenylated small subunit of molybdopterin synthase + an [L-cysteine desulfurase]-S-sulfanyl-L-cysteine ⇌ a thiocarboxylated small subunit of molybdopterin synthase + AMP + an L-cysteine desulfurase in the intracellular. MNXR22178_i (EC 2.8.1.11), no gene assigned.